7,8-dihydroneopterin triphosphate biosynthesis in Coprococcus hominis (ex Arizal et al. 2022)

Class: Cofactor biosynthesis. Proteins placed by automatic annotation (unreviewed entries).

Sub-pathway: 7,8-dihydroneopterin triphosphate from GTP
Step 1 of 1: GTP cyclohydrolase I (EC 3.5.4.16). Genes: folE (H9Q76_04300, A0A7G9FPM8)
  GTP + H2O = 7,8-dihydroneopterin 3'-triphosphate + formate + H(+) [RHEA:17473]
